Molybdopterin biosynthesis in Bacillus velezensis FZB42

Class: Cofactor biosynthesis. Proteins placed by automatic annotation (unreviewed entries).

Member: molybdopterin molybdotransferase (EC 2.10.1.1). Genes: RBAM_014040 (A7Z441)
  adenylyl-molybdopterin + molybdate = Mo-molybdopterin + AMP + H(+) [RHEA:35047]
Other members. Genes: moaD (RBAM_014070, A7Z444), RBAM_026390 (A7Z7M1)
